Tricarboxylic acid cycle in Methanobacterium formicicum DSM 3637

Class: Carbohydrate metabolism. Proteins placed by automatic annotation (unreviewed entries).

Sub-pathway: succinate from succinyl-CoA (ligase route)
Step 1 of 1: succinate--CoA ligase (ADP-forming) (EC 6.2.1.5); succinate--CoA ligase (GDP-forming) (EC 6.2.1.4). Genes: sucD (A994_06371, K2R0M3), sucC (A994_04285, K2R0S6)
  succinate + ATP + CoA = succinyl-CoA + ADP + phosphate [RHEA:17661]
  GTP + succinate + CoA = succinyl-CoA + GDP + phosphate [RHEA:22120]
